Tetrahydrofolate biosynthesis in Thermoclostridium stercorarium subsp. stercorarium DSM 8532

Class: Cofactor biosynthesis. Proteins placed by automatic annotation (unreviewed entries).

Sub-pathway: 2-amino-4-hydroxy-6-hydroxymethyl-7,8-dihydropteridine diphosphate from 7,8-dihydroneopterin triphosphate
Step 3 of 4: dihydroneopterin aldolase (EC 4.1.2.25). Genes: folB (Cst_c07320, L7VLY0)
  7,8-dihydroneopterin = 6-hydroxymethyl-7,8-dihydropterin + glycolaldehyde [RHEA:10540]
Step 4 of 4: 2-amino-4-hydroxy-6-hydroxymethyldihydropteridine diphosphokinase (EC 2.7.6.3). Genes: folK (Cst_c07330, L7VQA6)
  6-hydroxymethyl-7,8-dihydropterin + ATP = (7,8-dihydropterin-6-yl)methyl diphosphate + AMP + H(+) [RHEA:11412]

Sub-pathway: 7,8-dihydrofolate from 2-amino-4-hydroxy-6-hydroxymethyl-7,8-dihydropteridine diphosphate and 4-aminobenzoate
Step 1 of 2: dihydropteroate synthase (EC 2.5.1.15). Genes: folP (Cst_c07310, L7VMP7)
  (7,8-dihydropterin-6-yl)methyl diphosphate + 4-aminobenzoate = 7,8-dihydropteroate + diphosphate [RHEA:19949]

Not placed at a step:
Other members. Genes: folA (Cst_c21130, L7VLL7)
